# Phytohormone action > strigolactone > biosynthesis > oxidoreductase (LBO)

Organism: Cucumis sativus L.
Source: MapMan bin assignment (PLAZA 5.0)

Genes assigned to this bin (1):
- CsaV3_3G014440

Identifier: 11.9.1.5
Parent bin: Phytohormone action > strigolactone > biosynthesis
